L-homocysteine biosynthesis in Magnetospirillum moscoviense

Class: Amino-acid biosynthesis. Proteins placed by automatic annotation (unreviewed entries).

Sub-pathway: L-homocysteine from S-adenosyl-L-homocysteine
Step 1 of 1: adenosylhomocysteinase (EC 3.13.2.1). Genes: ahcY (A6A05_13990, A0A178MMU0)
  S-adenosyl-L-homocysteine + H2O = L-homocysteine + adenosine [RHEA:21708]
